A KEGG organism pathway
Organism: Streptococcus equi subsp. zooepidemicus H70 (Prokaryotes > Bacteria > Bacilli > Streptococcus)
The steps and any description are KEGG's general ones. This genome's genes are matched to them by orthology.

[Reactions]
- O-Phospho-4-hydroxy-L-threonine => 4-Hydroxy-L-threonine. O-Phospho-4-hydroxy-L-threonine + H2O <=> 4-Hydroxy-L-threonine + Orthophosphate (R05086, EC 4.2.3.1). Catalysed by threonine synthase: SZO_00470.
- Pyridoxal => Pyridoxal phosphate. ATP + Pyridoxal <=> ADP + Pyridoxal phosphate (R00174, EC 2.7.1.35). Catalysed by pyridoxine kinase: SZO_10100, SZO_02460.
- Pyridoxine => Pyridoxine phosphate. ATP + Pyridoxine <=> ADP + Pyridoxine phosphate (R01909, EC 2.7.1.35). Catalysed by pyridoxine kinase: SZO_10100, SZO_02460.
- Pyridoxamine => Pyridoxamine phosphate. ATP + Pyridoxamine <=> ADP + Pyridoxamine phosphate (R02493, EC 2.7.1.35). Catalysed by pyridoxine kinase: SZO_10100, SZO_02460.

[Compounds on the reference map, across all species]
Pyridoxal phosphate; L-Glutamine; D-Ribose 5-phosphate; D-Glyceraldehyde 3-phosphate; Succinate semialdehyde; Pyridoxal; Glycolaldehyde; D-Erythrose 4-phosphate; Pyridoxine; Pyridoxamine; Pyridoxine phosphate; Pyridoxamine phosphate; 4-Pyridoxate; 4-Pyridoxolactone; 2-(Acetamidomethylene)succinate; 3-Hydroxy-2-methylpyridine-5-carboxylate; 4-Phospho-D-erythronate; 2-(Hydroxymethyl)-4-oxobutanoate; 3-Hydroxy-2-methylpyridine-4,5-dicarboxylate; 2-(Hydroxymethyl)-3-(acetamidomethylene)succinate; 3-Hydroxy-4-hydroxymethyl-2-methylpyridine-5-carboxylate; 2-Methyl-3-hydroxy-5-formylpyridine-4-carboxylate; Isopyridoxal; 5-Pyridoxolactone; 2-Oxo-3-hydroxy-4-phosphobutanoate; O-Phospho-4-hydroxy-L-threonine; 4-Hydroxy-L-threonine; 2-Amino-3-oxo-4-phosphonooxybutyrate; 3-Amino-2-oxopropyl phosphate

The pathway described above: Vitamin B6 metabolism - Streptococcus equi subsp. zooepidemicus H70
KEGG pathway seq00750
Class: Metabolism > Metabolism of cofactors and vitamins

[Related pathways]
- Glycolysis / Gluconeogenesis; Pentose phosphate pathway; Glyoxylate and dicarboxylate metabolism; Butanoate metabolism; Thiamine metabolism
